Organism: Tumebacillus avium AR23208, genome GCF_002162355.1 (Bacilli); 1 of 2 orthologous groups of one pathway present.

- AsnB, Asparagine synthetase B (glutamine-hydrolyzing) (COG0367; EC 6.3.5.4): CBW65_RS14405 (WP_087457426.1, 614 aa), CBW65_RS21440 (WP_087458595.1, 641 aa)
  L-aspartate + L-glutamine + ATP + H2O = L-asparagine + L-glutamate + AMP + diphosphate + H(+)
Not found in this genome: AsnA (COG2502)

Pathway or system: Asparagine biosynthesis.
